Pantothenate and CoA biosynthesis in Haloferax mediterranei ATCC 33500
Subsystem of KBase model GCF_000306765.2, a genome-scale metabolic model of Haloferax mediterranei ATCC 33500. It holds 11 reactions and 11 genes.
The model file names no subsystems; reactions are grouped by the subsystem or pathway that their identifiers have in BiGG, VMH, KEGG or MetaCyc, so a group may be only a fragment of its pathway.

reaction | equation | compartment | EC | gene rule | PMID
rxn06023_c0: CoA:apo-[acyl-carrier-protein] pantetheinephosphotransferase | CoA + apo-ACP <-> Adenosine 3-5-bisphosphate + ACP | cytosol | 2.7.8.-, 2.7.8.7 | HFX_RS18680 | -
rxn12510_c0: ATP:pantothenate 4'-phosphotransferase | ATP + PAN <-> ADP + H+ + 4-phosphopantothenate | cytosol | 2.7.1.33 | HFX_RS03090 | -
rxn09177_c0: (R)-4'-Phosphopantothenate:L-cysteine ligase | CTP + L-Cysteine + 4-phosphopantothenate -> PPi + CMP + 2 H+ + (R)-4'-Phosphopantothenoyl-L-cysteine | cytosol | 6.3.2.5 | coaBC | -
rxn02341_c0: N-[(R)-4'-Phosphopantothenoyl]-L-cysteine carboxy-lyase | H+ + (R)-4'-Phosphopantothenoyl-L-cysteine -> CO2 + Phosphopantetheine | cytosol | 4.1.1.36 | coaBC | -
rxn02175_c0: ATP:pantetheine-4'-phosphate adenylyltransferase | ATP + Phosphopantetheine <-> PPi + Dephospho-CoA | cytosol | 2.7.7.3 | HFX_RS08605 and HFX_RS18725 | -
rxn00100_c0: ATP:dephospho-CoA 3'-phosphotransferase | ATP + Dephospho-CoA -> ADP + CoA + H+ | cytosol | 2.7.1.24 | HFX_RS00660 and HFX_RS00665 | -
rxn12512_c0: (R)-4'-Phosphopantothenate:L-cysteine ligase | ATP + L-Cysteine + 4-phosphopantothenate -> PPi + AMP + 2 H+ + (R)-4'-Phosphopantothenoyl-L-cysteine | cytosol | 6.3.2.5, 6.3.2.51 | coaBC | -
rxn01790_c0: (R)-Pantoate:NADP+ 2-oxidoreductase | NADP + Pantoate <-> NADPH + H+ + 2-Dehydropantoate | cytosol | 1.1.1.169 | ilvC or HFX_RS00370 | -
rxn00912_c0: 5,10-Methylenetetrahydrofolate:3-methyl-2-oxobutanoate hydroxymethyltransferase | H2O + 3-Methyl-2-oxobutanoate + 5-10-Methylenetetrahydrofolate <-> Tetrahydrofolate + 2-Dehydropantoate | cytosol | 2.1.2.11 | panB | -
rxn02186_c0: 2,3-Dihydroxy-3-methylbutanoate:NADP+ oxidoreductase (isomerizing) | NADPH + H+ + ALCTT <-> NADP + 2,3-Dihydroxy-isovalerate | cytosol | 1.1.1.86 | ilvC | -
rxn00898_c0: 2,3-Dihydroxy-3-methylbutanoate hydro-lyase | 2,3-Dihydroxy-isovalerate -> H2O + 3-Methyl-2-oxobutanoate | cytosol | 4.2.1.9 | ilvD | -